EMBL GEMs Ensifer aridi TW10, a genome-scale metabolic model of Ensifer aridi TW10: subsystems with one or two reactions
The model file names no subsystems; reactions are grouped by the subsystem or pathway that their identifiers have in BiGG, VMH, KEGG or MetaCyc, so a group may be only a fragment of its pathway.

1. 3-oxoadipyl-CoA thiolase, EC 2.3.1.174
   CoA + 3-Oxoadipyl-CoA → Acetyl-CoA + Succinyl-CoA  (cytosol)
   Genes: WP_026615367.1 or WP_026616964.1
Subsystem: Benzoate degradation

1. 4-Aminobutyraldehyde:NAD+ oxidoreductase, EC 1.2.1.3
   4-Aminobutanal + H2O + NADP+ → 4-Aminobutanoate + 2 H+ + NADPH  (cytosol)
   Genes: WP_026617940.1
Subsystem: Urea cycle and metabolism of amino groups

1. Acylphosphatase (2), EC 3.6.1.7
   Acetyl phosphate + H2O → Acetate + H+ + Phosphate  (cytosol)
   Genes: WP_051440642.1
Subsystem: Pyruvate Met

1. Adenylate kinase (Inorganic triphosphate), EC 2.7.4.3
   AMP + Inorganic triphosphate ⇌ ADP + Diphosphate  (cytosol)
   Genes: WP_026617376.1
2. CTP synthase  NH3, EC 6.3.4.2
   ATP + Ammonium + UTP → ADP + CTP + 2 H+ + Phosphate  (cytosol)
   Genes: WP_077068090.1
Subsystem: Nucleotide Metabolism

1. 4 amino 5 hydroxymethyl 2 methylpyrimidine synthetase
   5-amino-1-(5-phospho-D-ribosyl)imidazole + H2O → 4-Amino-5-hydroxymethyl-2-methylpyrimidine + Glycolaldehyde + 0.5 O2 + Phosphate  (cytosol)
   Genes: WP_026614694.1
Subsystem: Coenzymes and prosthetic groups

1. Phosphoribosylaminoimidazole carboxylase, EC 4.1.1.21
   5-amino-1-(5-phospho-D-ribosyl)imidazole + CO2 ⇌ 5-amino-1-(5-phospho-D-ribosyl)imidazole-4-carboxylate + H+  (cytosol)
   Genes: WP_026616259.1 and WP_034885708.1
Subsystem: IMP Biosynthesis

1. L-alanine dehydrogenase, EC 1.4.1.1
   L-Alanine + H2O + NAD+ → H+ + NADH + Ammonium + Pyruvate  (cytosol)
   Genes: WP_026614134.1
2. Ornithine transacetylase, EC 2.3.1.35
   N2-Acetyl-L-ornithine + L-Glutamate ⇌ N-Acetyl-L-glutamate + Ornithine  (cytosol)
   Genes: WP_026613296.1 or WP_026616290.1
Subsystem: Amino Acid Metabolism

1. D-alanine transaminase, EC 2.6.1.21
   2-Oxoglutarate + D-Alanine ⇌ D-Glutamate + Pyruvate  (cytosol)
   Genes: WP_026614296.1
Subsystem: Stickland Reaction

1. Peroxidase (multiple substrates), EC 1.11.1.7
   Hydrogen peroxide + Methanol → Formaldehyde + 2 H2O  (cytosol)
   Genes: WP_026615058.1
2. Aldehyde dehydrogenase  formaldehyde  NAD, EC 1.2.1.46
   Formaldehyde + H2O + NAD+ → Formate + 2 H+ + NADH  (cytosol)
   Genes: WP_026615327.1 or WP_026615738.1 or WP_026616349.1
Subsystem: Redox Metabolism

1. S-adenosylmethione:2-demthylmenaquinone methyltransferase (menaquinone 8)
   2-Demethylmenaquinone 8 + S-Adenosyl-L-methionine + H+ → S-Adenosyl-L-homocysteine + Menaquinol 8  (cytosol)
   Genes: WP_026614778.1
Subsystem: Ubiquinone Biosynthesis

1. Arginase, EC 3.5.3.1
   L-Arginine + H2O → Ornithine + Urea  (cytosol)
   Genes: WP_026613554.1
Subsystem: Urea cycle/amino group metabolism

1. Betaine-aldehyde dehydrogenase, EC 1.2.1.8
   Betaine aldehyde + H2O + NAD+ → Glycine betaine + 2 H+ + NADH  (cytosol)
   Genes: WP_026612822.1 or WP_026615327.1
2. Glycine-cleavage complex, EC 1.4.4.2
   Glycine + H+ + Lipoylprotein → CO2 + S Aminomethyldihydrolipoylprotein  (cytosol)
Subsystem: Glycine, serine and threonine metabolism

1. Betaine-aldehyde dehydrogenase, EC 1.2.1.8
   Betaine aldehyde + H2O + NADP+ → Glycine betaine + 2 H+ + NADPH  (cytosol)
   Genes: WP_026612822.1 or WP_026615327.1
2. CHOLINE-SULFATASE-RXN, EC 3.1.6.6
   H2O + Choline sulfate → Choline + H+ + Sulfate  (cytosol)
   Genes: WP_026612821.1
Subsystem: Alternate Carbon and Nitrogen source, Amines and Polyamines Metabolism

1. Catechol 2 3 dioxygenase, EC 1.13.11.2
   O2 + Catechol → 2-Hydroxymuconate semialdehyde  (cytosol)
2. 2 hydroxymuconic semi aldehyde, EC 3.7.1.9
   H2O + 2-Hydroxymuconate semialdehyde → Formate + 2 H+ + 2-Oxopent-4-enoate  (cytosol)
   Genes: WP_026615017.1
Subsystem: Aromatic Compounds Degradation, Toluene Pathway

1. Cellobiose phosphorylase, EC 2.4.1.20
   Phosphate + Cellobiose ⇌ D-Glucose 1-phosphate + D-Glucose  (cytosol)
   Genes: WP_026615344.1
Subsystem: Cellulose Metabolism

1. Dihydroneopterin aldolase
   Dihydroneopterin → Glycolaldehyde + 2 Amino 4 hydroxy 6 hydroxymethyl 7 8 dihydropteridine  (cytosol)
   Genes: WP_026613967.1
Subsystem: Folate biosynthesis

1. 1,2-Dihydroxy-1,2-dihydrophenylacetyl-CoA Hydratase/Isomerase/Ketothiolase complex
   CoA + 2 H2O + 1,2-Dihydroxy-1,2-dihydrophenylacetyl-CoA → (3S)-3-Hydroxyadipyl-CoA + Acetyl-CoA + H+ + H2  (cytosol)
   Genes: WP_026614660.1 and WP_026614665.1 and WP_026616964.1
Subsystem: Phenylacetyl-CoA pathway

1. GTP cyclohydrolase II
   GTP + 3 H2O → Formate + 2 H+ + Diphosphate + 2 5 Diamino 6 hydroxy 4 5 phosphoribosylamino pyrimidine  (cytosol)
   Genes: WP_026612905.1
2. Diaminohydroxyphosphoribosylaminopyrimidine deaminase
   H+ + H2O + 2 5 Diamino 6 hydroxy 4 5 phosphoribosylamino pyrimidine → 5-Amino-6-(5'-phosphoribosylamino)uracil + Ammonium  (cytosol)
   Genes: WP_026612570.1
Subsystem: Riboflavin metabolism

1. Formate dehydrogenase, EC 1.2.1.2
   Formate + NAD+ → CO2 + NADH  (cytosol)
   Genes: WP_026617320.1 or (WP_026615637.1 and WP_026615638.1 and WP_046117358.1) or (WP_026615550.1 and WP_026615551.1 and WP_026615552.1 and WP_026615554.1)
Subsystem: Methane metabolism

1. Ferredoxin---NADP+ reductase, EC 1.18.1.2
   H+ + NADP+ + 2 Reduced ferredoxin ⇌ NADPH + 2 Oxidized ferredoxin  (cytosol)
2. Mehler reaction, EC 1.6.3.2
   H+ + NADPH + 0.5 O2 → H2O + NADP+  (cytosol)
   Genes: WP_046118965.1
Subsystem: Photosynthesis

1. GADktpp, EC 1.1.99.3
   FAD [cytosol] + D-Gluconate [periplasm] ⇌ FADH2 [cytosol] + 2-Dehydro-D-gluconate [periplasm]
Subsystem: Glycolysis

1. D-galactarte transport via proton symport, reversible
   D-Galactarate [extracellular space] + H+ [extracellular space] ⇌ D-Galactarate [cytosol] + H+ [cytosol]
2. 3-phenylpropionate transport via proton symport, reversible
   H+ [extracellular space] + Phenylpropanoate [extracellular space] ⇌ H+ [cytosol] + Phenylpropanoate [cytosol]
   Genes: WP_026613943.1
Subsystem: Putative Transporters

1. Glycine cleavage complex, EC 2.1.2.10
   5,6,7,8-Tetrahydrofolate + S Aminomethyldihydrolipoylprotein → 5,10-Methylenetetrahydrofolate + Ammonium + Dihydrolipolprotein  (cytosol)
   Genes: WP_026617877.1 or (WP_026614035.1 and WP_026617877.1)
Subsystem: One carbon pool by folate

1. Glyoxalase I; Ni-dependent, EC 4.4.1.5
   (R)-S-Lactoylglutathione ⇌ Reduced glutathione + Methylglyoxal  (cytosol)
   Genes: WP_026614196.1
2. Phosphoribulokinase, EC 2.7.1.19
   ATP + D-Ribulose 5-phosphate → ADP + H+ + D-Ribulose 1,5-bisphosphate  (cytosol)
Subsystem: Calvin cycle/Pentose phosphate pathway

1. Gnnuc, EC 3.2.2.8
   Guanosine + H2O → Guanine + D-Ribose  (cytosol)
   Genes: WP_026613442.1
Subsystem: Purine metabolism

1. Hydroxymethylglutaryl-CoA lyase, EC 4.1.3.4
   Hydroxymethylglutaryl CoA → Acetoacetate + Acetyl-CoA  (cytosol)
   Genes: WP_026616572.1
Subsystem: Terpenoid backbone biosynthesis

1. Potassium transport out via proton antiport
   Potassium [cytosol] + H+ [extracellular space] → H+ [cytosol] + Potassium [extracellular space]
   Genes: WP_026612767.1 or WP_026612768.1 or WP_026612770.1 or WP_026612771.1 or WP_026612772.1 or WP_026616129.1
Subsystem: Channel-type facilitator

1. Laminarinase (extracellular)
   14 H2O + Laminarin (n=30 repeat units, beta -1,3 glc) → 15 Laminaribiose  (extracellular space)
   Genes: WP_026615108.1
Subsystem: Laminarine Metabolism

1. Alpha glucosidase, EC 3.2.1.20
   H2O + Maltose → 2 D-Glucose  (cytosol)
   Genes: WP_026613185.1 or WP_026617995.1 or WP_034885954.1
Subsystem: Starch and sucrose metabolism

1. Myo Inositol 1 phosphate synthase, EC 5.5.1.4
   D-Glucose 6-phosphate → 1D-myo-Inositol 1-phosphate  (cytosol)
   Genes: WP_026614488.1 or WP_026614536.1
Subsystem: Inositol phosphate metabolism

1. Methylmalonate-semialdehyde dehydrogenase (propanol), EC 1.2.1.87
   CoA + NAD+ + Propanal ⇌ H+ + NADH + Propanoyl-CoA  (cytosol)
   Genes: WP_026613160.1
Subsystem: 1 2 Propanediol Catabolism

1. Methylmalonate-semialdehyde dehydrogenase (malonic semialdehyde), EC 1.2.1.27
   CoA + Malonate semialdehyde + NAD+ → Acetyl-CoA + CO2 + NADH  (cytosol)
   Genes: WP_026613160.1
Subsystem: Inositol Metabolism

1. Mannitol dehydrogenase (fructose), EC 1.1.1.67
   NAD+ + D-Mannitol → D-Fructose + H+ + NADH  (cytosol)
   Genes: WP_026614057.1
2. Mannitol dehydrogenase, EC 1.1.1.255
   NAD+ + D-Mannitol ⇌ H+ + D-Mannose + NADH  (cytosol)
   Genes: WP_026614057.1
Subsystem: Mannitol Metabolism

1. NAD:FAD oxidoreductase
   FADH2 + 2 NAD+ + Ferredoxin (reduced form 4:2) ⇌ FAD + 2 NADH + Ferredoxin (oxidized form 4:2)  (cytosol)
   Genes: WP_026616060.1 and WP_026616061.1
2. NADH dehydrogenase
   3 H+ [cytosol] + NADH [cytosol] + Ubiquinone [cytosol] → NAD+ [cytosol] + 2 H+ [extracellular space] + Ubiquinol [cytosol]
   Genes: WP_026615685.1 or WP_026615694.1
Subsystem: Energy Metabolism

1. NAPRTase, EC 2.4.2.11
   H+ + Nicotinate + 5-Phospho-alpha-D-ribose 1-diphosphate → Nicotinate D-ribonucleotide + Diphosphate  (cytosol)
   Genes: WP_026613275.1
Subsystem: Nicotinate and nicotinamide metabolism

1. Ammomnium proton dissociation
   H+ + Ammonia ⇌ Ammonium  (cytosol)
   Genes: none (spontaneous)
Subsystem: Other

1. Nucleoside-triphosphatase (ATP), EC 3.6.4.9
   ATP + H2O → ADP + H+ + Phosphate  (cytosol)
   Genes: WP_026616435.1 or WP_081157776.1
2. ATP maintenance requirement, EC 3.6.1.15, 3.6.1.3, 3.6.1.5
   ATP + H2O → ADP + H+ + Phosphate  (cytosol)
   Genes: none (spontaneous)
Subsystem: Biomass and maintenance functions

1. 5-Oxoproline amidohydrolase (ATP-hydrolysing) (ir), EC 3.5.2.9
   ATP + 2 H2O + 5-Oxoproline → ADP + L-Glutamate + H+ + Phosphate  (cytosol)
Subsystem: Glutathione metabolism

1. Pyruvate dehydrogenase (lipoamide), EC 1.2.4.1
   H+ + Pyruvate + Lipoamide → CO2 + S-Acetyldihydrolipoamide  (cytosol)
   Genes: WP_026614309.1
2. Pyruvate dehydrogenase (dihydrolipoamide) reversible, EC 2.3.1.12
   CoA + S-Acetyldihydrolipoamide ⇌ Acetyl-CoA + Dihydrolipoamide  (cytosol)
Subsystem: Gluconeogenesis

1. Phenylacetyl-CoA oxygenase/reductase
   H2 + O2 + Phenylacetyl-CoA → 1,2-Dihydroxy-1,2-dihydrophenylacetyl-CoA  (cytosol)
   Genes: (WP_026612947.1 and WP_026614668.1 and WP_026614669.1 and WP_026614670.1 and WP_026614671.1) or (WP_026614667.1 and WP_026614668.1 and WP_026614669.1 and WP_026614670.1 and WP_026614671.1)
Subsystem: Phenylalanine metabolism

1. Polyphosphate kinase
   ATP + Diphosphate → ADP + Inorganic triphosphate  (cytosol)
   Genes: WP_026614789.1 or WP_046118546.1
2. Polyphosphate kinase
   ATP + Phosphate → ADP + Diphosphate  (cytosol)
   Genes: WP_026614789.1
Subsystem: Respiration

1. Pyridoxine oxidase, EC 1.4.3.5
   O2 + Pyridoxine → Hydrogen peroxide + Pyridoxal  (cytosol)
   Genes: WP_026612914.1
Subsystem: Vitamin B6 metabolism

1. Raffinose hydrolyzing enzyme, EC 3.2.1.26
   H2O + Raffinose → D-Fructose + Melibiose  (cytosol)
   Genes: WP_026618187.1
Subsystem: Raffinose Metabolism

1. Raffinose hydrolase, EC 3.2.1.26
   H2O + Raffinose → D-Fructose + Melibiose  (periplasm)
   Genes: WP_026618187.1
Subsystem: Alternate Carbon source

1. Ribulose-bisphosphate carboxylase, EC 4.1.1.39
   O2 + D-Ribulose 1,5-bisphosphate → 2-Phosphoglycolate + 3-Phospho-D-glycerate + 2 H+  (cytosol)
   Genes: WP_026613857.1 and WP_026613858.1
Subsystem: Carbon fixation

1. D-sorbitol transport via PEP:Pyr PTS
   Phosphoenolpyruvate [cytosol] + D-Sorbitol [extracellular space] → Pyruvate [cytosol] + D-Sorbitol 6-phosphate [cytosol]
Subsystem: PEP-dependent transporter

1. D sorbitol transport in via proton symport
   H+ [extracellular space] + D-Sorbitol [extracellular space] → H+ [cytosol] + D-Sorbitol [cytosol]
Subsystem: Secondary transporters

1. SHCHCS
   Isochorismate + Succinic semialdehyde → 2-Succinyl-6-hydroxy-2,4-cyclohexadiene-1-carboxylate + Pyruvate  (cytosol)
Subsystem: Cofactor Metabolism

1. Sucrose phosphate synthase, EC 2.4.1.14
   D-Fructose 6-phosphate + UDPglucose → H+ + Sucrose 6-phosphate + UDP  (cytosol)
   Genes: WP_026615164.1
2. Sucrose-phosphate phosphatase, EC 3.1.3.24
   H2O + Sucrose 6-phosphate → Phosphate + Sucrose  (cytosol)
   Genes: WP_081744057.1
Subsystem: Glycogen and sucrose metabolism

1. Serine-pyruvate aminotransferase, EC 2.6.1.51
   Pyruvate + L-Serine ⇌ L-Alanine + Hydroxypyruvate  (cytosol)
   Genes: WP_026616975.1
Subsystem: Alanine, aspartate and glutamate metabolism

1. Succinyl-coA reductase (NADPH), EC 1.2.1.76
   H+ + NADPH + Succinyl-CoA ⇌ CoA + NADP+ + Succinic semialdehyde  (cytosol)
   Genes: WP_026615277.1
Subsystem: Oxidoreduction of electron transfer metabolites

1. Succinate transport via ABC system
   ATP [cytosol] + H2O [cytosol] + Succinate [extracellular space] → ADP [cytosol] + H+ [cytosol] + Phosphate [cytosol] + Succinate [cytosol]
   Genes: WP_026616959.1
Subsystem: SUCC transport

1. Hydrogen peroxide reductase (thioredoxin), EC 1.11.1.16
   Hydrogen peroxide + Reduced thioredoxin → 2 H2O + Oxidized thioredoxin  (cytosol)
   Genes: WP_026614021.1 and WP_026615260.1
Subsystem: Cofactor and Prosthetic Group Metabolism

1. Tryptophan transaminase, EC 2.6.1.27
   2-Oxoglutarate + L-Tryptophan ⇌ L-Glutamate + Indolepyruvate  (cytosol)
   Genes: WP_026613302.1 or WP_026617581.1 or WP_026618139.1
Subsystem: Tryptophan metabolism

1. Urease, EC 3.5.1.5
   2 H+ + H2O + Urea → CO2 + 2 Ammonium  (cytosol)
   Genes: (WP_026618110.1 and WP_026618113.1 and WP_026618115.1) or (WP_026618105.1 and WP_026618106.1 and WP_026618107.1 and WP_026618110.1 and WP_026618113.1 and WP_026618115.1 and WP_051440727.1)
Subsystem: UREA CYCLE

1. Urea transport via ABC system (periplasm)
   ATP [cytosol] + H2O [cytosol] + Urea [periplasm] → ADP [cytosol] + H+ [cytosol] + Phosphate [cytosol] + Urea [cytosol]
   Genes: WP_026615618.1 and WP_026615619.1 and WP_026615620.1 and WP_026615621.1 and WP_026615622.1
Subsystem: Transport, ABC system